Methylglyoxal degradation in Nicator chloris

Class: Secondary metabolite metabolism. Proteins placed by automatic annotation (unreviewed entries).

Sub-pathway: (R)-lactate from methylglyoxal
Step 1 of 2: lactoylglutathione lyase (EC 4.4.1.5). Genes: Glo1 (NICCHL_R05541, A0A852HT11)
  (R)-S-lactoylglutathione = methylglyoxal + glutathione [RHEA:19069]
